Trehalose biosynthesis in Nonomuraea turkmeniaca

Class: Glycan biosynthesis. Proteins placed by automatic annotation (unreviewed entries).

Member: trehalose-phosphatase (EC 3.1.3.12). Genes: otsB (ETD86_47340, A0A5S4EYC5), otsB (ETD86_41030, A0A5S4FLQ9)
  alpha,alpha-trehalose 6-phosphate + H2O = alpha,alpha-trehalose + phosphate [RHEA:23420]
Other members. Genes: treZ (ETD86_06080, A0A5S4FTU2)
